AGORA2 Enterobacteriaceae bacterium 9 2 54FAA: Galactose metabolism
Organism: Enterobacteriaceae bacterium 9 2 54FAA
9 reactions and 13 genes.

1. galactonate dehydratase, EC 4.2.1.6
   D-Galactonate → 2-Dehydro-3-deoxy-D-galactonate + Water  (cytosol)
   Genes: 469613.3.peg.4017

2. 2-dehydro-3-deoxygalactonokinase, EC 2.7.1.58
   2-Dehydro-3-deoxy-D-galactonate + ATP → 2-Dehydro-3-deoxy-D-galactonate 6-phosphate + ADP + proton  (cytosol)
   Genes: 469613.3.peg.3584 or 469613.3.peg.4015

3. 2-dehydro-3-deoxy-6-phosphogalactonate aldolase, EC 4.1.2.21
   2-Dehydro-3-deoxy-D-galactonate 6-phosphate ⇌ Glyceraldehyde 3-phosphate + Pyruvate  (cytosol)
   Genes: 469613.3.peg.3585 or 469613.3.peg.4016

4. Tagatose-bisphosphate aldolase, EC 4.1.2.40
   D-Tagatose 1,6-biphosphate ⇌ Dihydroxyacetone phosphate + Glyceraldehyde 3-phosphate  (cytosol)
   Genes: 469613.3.peg.2788 or 469613.3.peg.38

5. UTP-Glucose-1-Phosphate Uridylyltransferase, EC 2.7.7.9
   D-Glucose 1-phosphate + proton + UTP ⇌ Diphosphate + UDPglucose  (cytosol)
   Genes: 469613.3.peg.2420 or 469613.3.peg.2623

6. UDPglucose 4-Epimerase, EC 5.1.3.2
   UDPglucose ⇌ UDP-D-galactose(2-)  (cytosol)
   Genes: 469613.3.peg.430

7. Galactose-1-Phosphate Uridylyltransferase, EC 2.7.7.10, 2.7.7.64
   D-galactopyranose 1-phosphate + proton + UTP ⇌ Diphosphate + UDP-D-galactose(2-)  (cytosol)
   Genes: 469613.3.peg.429

8. b-galactosidase, EC 3.2.1.23
   Water + Lactose → D-Galactose + D-glucose  (cytosol)
   Genes: 469613.3.peg.477

9. Galactokinase, EC 2.7.1.6
   ATP + D-Galactose → ADP + D-galactopyranose 1-phosphate + proton  (cytosol)
   Genes: 469613.3.peg.428

Genes: 469613.3.peg.3584, 469613.3.peg.4015, 469613.3.peg.3585, 469613.3.peg.4016, 469613.3.peg.4017, 469613.3.peg.428, 469613.3.peg.429, 469613.3.peg.2420, 469613.3.peg.2623, 469613.3.peg.477, 469613.3.peg.2788, 469613.3.peg.38, 469613.3.peg.430